(R)-pantothenate biosynthesis in Segatella hominis

Class: Cofactor biosynthesis. Proteins placed by automatic annotation (unreviewed entries).

Sub-pathway: (R)-pantoate from 3-methyl-2-oxobutanoate
Step 1 of 2: 3-methyl-2-oxobutanoate hydroxymethyltransferase (EC 2.1.2.11). Genes: panB (EXN75_03125, A0A4Y8VU19)
  (6R)-5,10-methylene-5,6,7,8-tetrahydrofolate + 3-methyl-2-oxobutanoate + H2O = 2-dehydropantoate + (6S)-5,6,7,8-tetrahydrofolate [RHEA:11824]

Sub-pathway: beta-alanine from L-aspartate
Step 1 of 1: aspartate 1-decarboxylase (EC 4.1.1.11). Genes: panD (EXN75_03670, A0A4Y8VS34)
  L-aspartate + H(+) = beta-alanine + CO2 [RHEA:19497]

Sub-pathway: (R)-pantothenate from (R)-pantoate and beta-alanine
Step 1 of 1: pantoate--beta-alanine ligase (AMP-forming) (EC 6.3.2.1). Genes: panC (EXN75_03675, A0A4Y8VS92)
  (R)-pantoate + beta-alanine + ATP = (R)-pantothenate + AMP + diphosphate + H(+) [RHEA:10912]
